Organism: Solanum lycopersicum
Source: MapMan bin assignment (MapMan store resource 539)

Component ND3/NQO7 (5):
- yp_009430444.1
- Solyc00g500115
- Solyc00g500361
- Solyc00g500225
- Solyc00g500261

Component ND4/NQO13 (1):
- yp_009430470.1

Component ND4L/NQO11 (1):
- yp_009430448.1

Component ND5/NQO12 (1):
Solyc00g500169

Component ND6/NQO10 (2):
yp_009430468.1 nad6

MapMan bin: Cellular respiration > oxidative phosphorylation > NADH dehydrogenase complex > module P (proton translocation)
Identifier: 2.4.1.3
Parent bin: Cellular respiration > oxidative phosphorylation > NADH dehydrogenase complex
Child terms with annotated genes: Cellular respiration > oxidative phosphorylation > NADH dehydrogenase complex > module P (proton translocation) > component ND3/NQO7 (5); Cellular respiration > oxidative phosphorylation > NADH dehydrogenase complex > module P (proton translocation) > component ND4/NQO13 (1); Cellular respiration > oxidative phosphorylation > NADH dehydrogenase complex > module P (proton translocation) > component ND4L/NQO11 (1); Cellular respiration > oxidative phosphorylation > NADH dehydrogenase complex > module P (proton translocation) > component ND5/NQO12 (1); Cellular respiration > oxidative phosphorylation > NADH dehydrogenase complex > module P (proton translocation) > component ND6/NQO10 (2)
